L-lysine biosynthesis via DAP pathway in Chryseobacterium defluvii

Class: Amino-acid biosynthesis. Proteins placed by automatic annotation (unreviewed entries).

Sub-pathway: (S)-tetrahydrodipicolinate from L-aspartate
Step 1 of 4: homoserine dehydrogenase (EC 1.1.1.3). Genes: BCF58_2545 (A0A495S8D5)
  L-homoserine + NAD(+) = L-aspartate 4-semialdehyde + NADH + H(+) [RHEA:15757]
  L-homoserine + NADP(+) = L-aspartate 4-semialdehyde + NADPH + H(+) [RHEA:15761]
Step 1 of 4: homoserine dehydrogenase (EC 1.1.1.3). Genes: HNP38_001748 (A0A840KHR9)
  L-homoserine + NADP(+) = L-aspartate 4-semialdehyde + NADPH + H(+) [RHEA:15761]
  L-homoserine + NAD(+) = L-aspartate 4-semialdehyde + NADH + H(+) [RHEA:15757]
Step 1 of 4: aspartate kinase (EC 2.7.2.4). Genes: BCF58_0719 (A0A495SN41), HNP38_001310 (A0A840KDG9)
  L-aspartate + ATP = 4-phospho-L-aspartate + ADP [RHEA:23776]
Step 2 of 4: aspartate-semialdehyde dehydrogenase (EC 1.2.1.11). Genes: asd (BCF58_2736, A0A495S8V8), asd (HNP38_001954, A0A840KF60)
  L-aspartate 4-semialdehyde + phosphate + NADP(+) = 4-phospho-L-aspartate + NADPH + H(+) [RHEA:24284]
Step 3 of 4: 4-hydroxy-tetrahydrodipicolinate synthase (EC 4.3.3.7). Genes: dapA (BCF58_3490, A0A495S7Y4), dapA (HNP38_003205, A0A840KEB0)
  L-aspartate 4-semialdehyde + pyruvate = (2S,4S)-4-hydroxy-2,3,4,5-tetrahydrodipicolinate + H2O + H(+) [RHEA:34171]
Step 4 of 4: 4-hydroxy-tetrahydrodipicolinate reductase (EC 1.17.1.8). Genes: dapB (BCF58_1604, A0A495SBE1), dapB (HNP38_000050, A0A840K9X0)
  (S)-2,3,4,5-tetrahydrodipicolinate + NAD(+) + H2O = (2S,4S)-4-hydroxy-2,3,4,5-tetrahydrodipicolinate + NADH + H(+) [RHEA:35323]
  (S)-2,3,4,5-tetrahydrodipicolinate + NADP(+) + H2O = (2S,4S)-4-hydroxy-2,3,4,5-tetrahydrodipicolinate + NADPH + H(+) [RHEA:35331]

Sub-pathway: DL-2,6-diaminopimelate from LL-2,6-diaminopimelate
Step 1 of 1: diaminopimelate epimerase (EC 5.1.1.7). Genes: dapF (BCF58_2013, A0A495SE35), dapF (HNP38_000466, A0A840KBM1)
  (2S,6S)-2,6-diaminopimelate = meso-2,6-diaminopimelate [RHEA:15393]

Sub-pathway: L-lysine from DL-2,6-diaminopimelate
Step 1 of 1: diaminopimelate decarboxylase (EC 4.1.1.20). Genes: lysA (BCF58_3164, A0A495SAT0), lysA (HNP38_002354, A0A840KHS7)
  meso-2,6-diaminopimelate + H(+) = L-lysine + CO2 [RHEA:15101]
